Limonene and pinene degradation - Marivita sp. tig00000067
KEGG pathway matg00903
Organism: Marivita sp. tig00000067 (Prokaryotes > Bacteria > Alphaproteobacteria > Marivita)
The steps and any description are KEGG's general ones. This genome's genes are matched to them by orthology.
Class: Metabolism > Metabolism of terpenoids and polyketides

[Reactions]
* Perillyl aldehyde => Perillic acid. Perillyl aldehyde + H2O + NAD+ <=> Perillic acid + NADH + H+ (R06366, EC 1.2.1.3). Catalysed by aldehyde dehydrogenase (NAD+): ACMVPR_02640, ACMVPR_15960, ACMVPR_18810, ACMVPR_19565.
* (R)-Limonene => Limonene-1,2-epoxide. (R)-Limonene + NADH + Oxygen + H+ <=> Limonene-1,2-epoxide + NAD+ + H2O (R06398, EC 1.14.13.107). Catalysed by limonene 1,2-monooxygenase: ACMVPR_01700.
* (S)-Limonene => (4S)-Limonene-1,2-epoxide. (S)-Limonene + NADH + H+ + Oxygen <=> (4S)-Limonene-1,2-epoxide + NAD+ + H2O (R09385, EC 1.14.13.107). Catalysed by limonene 1,2-monooxygenase: ACMVPR_01700.
* (S)-Limonene => (4S)-Limonene-1,2-epoxide. (S)-Limonene + NADPH + Oxygen + H+ <=> (4S)-Limonene-1,2-epoxide + NADP+ + H2O (R09389, EC 1.14.13.107). Catalysed by limonene 1,2-monooxygenase: ACMVPR_01700.
* (R)-Limonene => Limonene-1,2-epoxide. (R)-Limonene + NADPH + Oxygen + H+ <=> Limonene-1,2-epoxide + NADP+ + H2O (R09393, EC 1.14.13.107). Catalysed by limonene 1,2-monooxygenase: ACMVPR_01700.
